Organism: Methanofollis aquaemaris. Proteins placed by automatic annotation (unreviewed entries).

Sub-pathway: L-homoserine from L-aspartate
Step 1 of 3: aspartate kinase (EC 2.7.2.4). Genes: RJ40_08795 (A0A8A3S8H1)
  L-aspartate + ATP = 4-phospho-L-aspartate + ADP [RHEA:23776]

Not placed at a step:
Other members. Genes: asd (RJ40_02550, A0A8A3S491), RJ40_12385 (A0A8A3S9H1)

Pathway: L-methionine biosynthesis via de novo pathway (amino-acid biosynthesis) in Methanofollis aquaemaris.
